One subsystem of EMBL GEMs Pseudovibrio hongkongensis UST20140214 015B, a genome-scale metabolic model of Pseudovibrio hongkongensis UST20140214 015B: 3 reactions and 1 gene.
The model file names no subsystems; reactions are grouped by the subsystem or pathway that their identifiers have in BiGG, VMH, KEGG or MetaCyc, so a group may be only a fragment of its pathway.

1. Acetyl CoA C acyltransferase  decanoyl CoA, EC 2.3.1.16
   Acetyl-CoA + Decanoyl CoA <=> 3-Oxododecanoyl-CoA + CoA  (cytosol)

2. Acyl CoA dehydrogenase  2 methylbutnoyl CoA, EC 1.3.99.2
   O2 + 2 2-Methylbutanoyl-CoA => 2 H2O + 2 Trans-2-Methylbut-2-enoyl-CoA  (cytosol)
   Genes: WP_068315950.1

3. Acyl CoA dehydrogenase  decanoyl CoA, EC 1.1.1, 1.3.99.3
   NAD+ + Decanoyl CoA <=> Trans-Dec-2-enoyl-CoA + H+ + NADH  (cytosol)
   Genes: WP_068315950.1

Subsystem: Lipids